Organism: Salvia bowleyana
Source: MapMan bin assignment (PLAZA 5.0)

Genes assigned to this bin (8):
SalBow1G1815 SalBow1G2801 SalBow1G5492 SalBow4G0819 SalBow6G1403 SalBow6G2275 SalBow6G2967 SalBow6G3397

MapMan bin: Phytohormone action > cytokinin > conjugation and degradation > cytokinin dehydrogenase
Identifier: 11.4.3.2
Parent bin: Phytohormone action > cytokinin > conjugation and degradation
